Organism: Laetiporus sulphureus 93-53. Proteins placed by automatic annotation (unreviewed entries).

Sub-pathway: thiamine diphosphate from thiamine
Step 1 of 1: thiamine diphosphokinase (EC 2.7.6.2). Genes: LAESUDRAFT_724600 (A0A165ERR3)
  thiamine + ATP = thiamine diphosphate + AMP + H(+) [RHEA:11576]

Sub-pathway: thiamine phosphate from 4-amino-2-methyl-5-diphosphomethylpyrimidine and 4-methyl-5-(2-phosphoethyl)-thiazole
Step 1 of 1: thiamine phosphate synthase (EC 2.5.1.3); hydroxyethylthiazole kinase (EC 2.7.1.50). Genes: LAESUDRAFT_755685 (A0A165H077)
  2-[(2R,5Z)-2-carboxy-4-methylthiazol-5(2H)-ylidene]ethyl phosphate + 4-amino-2-methyl-5-(diphosphooxymethyl)pyrimidine + 2 H(+) = thiamine phosphate + CO2 + diphosphate [RHEA:47844]
  4-methyl-5-(2-phosphooxyethyl)-thiazole + 4-amino-2-methyl-5-(diphosphooxymethyl)pyrimidine + H(+) = thiamine phosphate + diphosphate [RHEA:22328]
  2-(2-carboxy-4-methylthiazol-5-yl)ethyl phosphate + 4-amino-2-methyl-5-(diphosphooxymethyl)pyrimidine + 2 H(+) = thiamine phosphate + CO2 + diphosphate [RHEA:47848]
  5-(2-hydroxyethyl)-4-methylthiazole + ATP = 4-methyl-5-(2-phosphooxyethyl)-thiazole + ADP + H(+) [RHEA:24212]

Pathway: thiamine diphosphate biosynthesis (cofactor biosynthesis) in Laetiporus sulphureus 93-53.
